A KEGG organism pathway
Organism: Caenibius tardaugens (Prokaryotes > Bacteria > Alphaproteobacteria > Caenibius)
Projected from a reference pathway through KEGG orthologs, so not all of it need apply to this organism.

Reactions
* Trinitrotoluene => 4-Hydroxylamino-2,6-dinitrotoluene. Trinitrotoluene + 2 NADPH + 2 H+ <=> 4-Hydroxylamino-2,6-dinitrotoluene + 2 NADP+ + H2O (R08014, EC 1.-.-.-). Catalysed by N-ethylmaleimide reductase: EGO55_11475, EGO55_13450.
* Trinitrotoluene => 4-Hydroxylamino-2,6-dinitrotoluene. Trinitrotoluene + 2 NADH + 2 H+ <=> 4-Hydroxylamino-2,6-dinitrotoluene + 2 NAD+ + H2O (R08017, EC 1.-.-.-). Catalysed by N-ethylmaleimide reductase: EGO55_11475, EGO55_13450.
* Trinitrotoluene => 2-Hydroxylamino-4,6-dinitrotoluene. Trinitrotoluene + 2 NADH + 2 H+ <=> 2-Hydroxylamino-4,6-dinitrotoluene + 2 NAD+ + H2O (R08042, EC 1.-.-.-). Catalysed by N-ethylmaleimide reductase: EGO55_11475, EGO55_13450.

The pathway described above: Nitrotoluene degradation - Caenibius tardaugens
KEGG pathway ntd00633
Class: Metabolism > Xenobiotics biodegradation and metabolism
